A KEGG organism pathway
Organism: Spiroplasma floricola (Prokaryotes > Bacteria > Mycoplasmatota > Spiroplasma)
Projected from a reference pathway through KEGG orthologs, so not all of it need apply to this organism.

Reactions:
* 5-Amino-6-(5'-phospho-D-ribitylamino)uracil => 5-Amino-6-(1-D-ribitylamino)uracil. 5-Amino-6-(5'-phospho-D-ribitylamino)uracil + H2O <=> 5-Amino-6-(1-D-ribitylamino)uracil + Orthophosphate (R07280, EC 3.1.3.104). Catalysed by 5-amino-6-(5-phospho-D-ribitylamino)uracil phosphatase: SFLOR_v1c10660, SFLOR_v1c01260, SFLOR_v1c05040, SFLOR_v1c07660.
* Riboflavin => FMN. ATP + Riboflavin <=> ADP + FMN (R00549, EC 2.7.1.26). Catalysed by riboflavin kinase / FMN adenylyltransferase: ribF (SFLOR_v1c05820), ribC (SFLOR_v1c04080).
* FMN => FAD. ATP + FMN <=> Diphosphate + FAD (R00161, EC 2.7.7.2). Catalysed by riboflavin kinase / FMN adenylyltransferase: ribF, ribC.

The pathway described above: Riboflavin metabolism - Spiroplasma floricola
KEGG pathway sfz00740
Class: Metabolism > Metabolism of cofactors and vitamins
